# Elizabethkingia anophelis 0422

Carbohydrate-active enzymes of this genome, by CAZy family (locus or protein name [GenBank protein]).
Taxonomy ID: 1117645
Lineage: cellular organisms; Bacteria; Pseudomonadati; FCB group; Bacteroidota/Chlorobiota group; Bacteroidota; Flavobacteriia; Flavobacteriales; Weeksellaceae; Elizabethkingia
Glycoside Hydrolases (GH) in 64 proteins; GlycosylTransferases (GT) in 49 proteins; Polysaccharide Lyases (PL) in 3 proteins; Carbohydrate Esterases (CE) in 3 proteins; Carbohydrate-Binding Modules (CBM) in 10 proteins

GH1
  BBD28_14170 [AQW91721.1]
GH2
  BBD28_14835 [AQW91844.1]
  BBD28_10200 [AQW91012.1]
  BBD28_02210 [AQW89543.1]
  BBD28_09555 [AQW90892.1]
GH3
  BBD28_11150 [AQW91178.1]
  BBD28_13280 (fragment) [AQW91563.1]
  BBD28_14045 [AQW91697.1]
  BBD28_02615 [AQW89617.1]
  BBD28_12130 [AQW91357.1]
  BBD28_10450 [AQW91061.1]
GH5+CBM6
  BBD28_15770 [AQW92006.1]
GH13
  BBD28_02090 [AQW89523.1]
  BBD28_10125 [AQW90998.1]
GH16
  BBD28_00960 [AQW89313.1]
GH18
  BBD28_04270 [AQW89923.1]
  BBD28_10185 [AQW91009.1]
  BBD28_04275 [AQW89924.1]
  BBD28_01385 [AQW89389.1]
  BBD28_12395 [AQW91407.1]
GH18+CE4+GT2
  BBD28_15980 [AQW92045.1]
GH19
  BBD28_04440 [AQW89955.1]
GH20
  BBD28_06600 [AQW90346.1]
  BBD28_02270 [AQW89554.1]
  BBD28_00520 [AQW89232.1]
GH20+CBM32
  BBD28_15600 [AQW91978.1]
GH23
  BBD28_01070 [AQW89333.1]
GH25
  BBD28_04785 [AQW90018.1]
GH27
  BBD28_01340 [AQW89382.1]
GH29
  BBD28_17190 [AQW92273.1]
  BBD28_10960 [AQW91144.1]
  BBD28_02200 [AQW89541.1]
  BBD28_14040 [AQW91696.1]
  BBD28_14840 [AQW91845.1]
  BBD28_07840 [AQW90575.1]
GH31+CBM32
  BBD28_17910 [AQW92398.1]
GH35
  BBD28_09725 [AQW90926.1]
GH36
  BBD28_01315 [AQW89377.1]
GH37
  BBD28_15260 [AQW91920.1]
GH43+CBM32
  BBD28_17645 [AQW92350.1]
GH63
  BBD28_18050 [AQW92426.1]
GH65
  BBD28_15200 [AQW91910.1]
GH73
  BBD28_14885 [AQW91852.1]
GH73+CBM50+CBM50
  BBD28_04535 [AQW89970.1]
GH88
  BBD28_01295 [AQW89373.1]
GH89
  BBD28_10515 [AQW91073.1]
GH92
  BBD28_05870 [AQW90212.1]
  BBD28_10500 (fragment) [AQW92585.1]
  BBD28_18225 [AQW92458.1]
GH95
  BBD28_10230 [AQW91018.1]
  BBD28_04125 [AQW89894.1]
GH97
  BBD28_09205 [AQW90828.1]
  BBD28_18045 [AQW92425.1]
GH109
  BBD28_15030 [AQW91878.1]
GH123
  BBD28_02285 [AQW89557.1]
GH125
  BBD28_18175 [AQW92449.1]
GH130
  BBD28_16450 [AQW92133.1]
  BBD28_16880 [AQW92214.1]
GH144
  BBD28_11145 [AQW91177.1]
GH154
  BBD28_01995 [AQW89507.1]
GH171
  BBD28_03025 [AQW89690.1]
GHnc
  BBD28_09880 [AQW90955.1]
GT1
  BBD28_06165 [AQW92550.1]
GT2
  BBD28_11420 [AQW91224.1]
  BBD28_14295 [AQW91745.1]
  BBD28_11255 [AQW91195.1]
  BBD28_06580 [AQW90342.1]
  BBD28_18115 [AQW92694.1]
  BBD28_11415 [AQW91223.1]
  BBD28_01320 [AQW89378.1]
  BBD28_17420 [AQW92315.1]
  BBD28_06555 [AQW90337.1]
  BBD28_14790 [AQW91835.1]
  BBD28_11290 [AQW92599.1]
  BBD28_06550 (fragment) [AQW90336.1]
  BBD28_13095 [AQW91530.1]
  BBD28_07010 [AQW90421.1]
  BBD28_11400 [AQW91220.1]
  BBD28_13340 [AQW91573.1]
  BBD28_11250 [AQW92598.1]
GT4
  BBD28_11425 [AQW91225.1]
  BBD28_11310 [AQW92602.1]
  BBD28_14955 [AQW91866.1]
  BBD28_11300 [AQW92600.1]
  BBD28_17410 [AQW92313.1]
  BBD28_10445 [AQW91060.1]
  BBD28_11305 [AQW91202.1]
  BBD28_11430 [AQW91226.1]
  BBD28_11405 [AQW91221.1]
  BBD28_06545 [AQW90335.1]
GT5
  BBD28_11555 [AQW91250.1]
  BBD28_18160 [AQW92446.1]
GT8
  BBD28_11265 [AQW91197.1]
GT14
  BBD28_13290 [AQW91564.1]
  BBD28_11280 [AQW91200.1]
  BBD28_11275 [AQW91199.1]
GT19
  BBD28_06300 [AQW90288.1]
GT28
  BBD28_07445 [AQW90499.1]
GT30
  BBD28_06440 [AQW90314.1]
GT32
  BBD28_12880 [AQW91490.1]
  BBD28_17915 [AQW92399.1]
GT35
  BBD28_02305 [AQW89561.1]
GT51
  BBD28_08385 [AQW90676.1]
  BBD28_14530 [AQW91786.1]
GT119
  BBD28_08040 [AQW90614.1]
  BBD28_07450 [AQW90500.1]
GT129
  BBD28_11295 [AQW92601.1]
GTnc
  BBD28_12165 [AQW91364.1]
  BBD28_11270 [AQW91198.1]
  BBD28_11410 [AQW91222.1]
PL8
  BBD28_12310 [AQW91392.1]
  BBD28_12305 [AQW91391.1]
PL35
  BBD28_12325 [AQW91394.1]
CE11
  BBD28_13725 [AQW91635.1]
CE14
  BBD28_06390 [AQW90304.1]
CBM13
  BBD28_00215 [AQW89178.1]
CBM20+CBM20+GH77
  BBD28_06175 [AQW90264.1]
CBM32
  BBD28_00615 [AQW89248.1]
CBM48+GH13
  BBD28_18165 [AQW92447.1]
CBM50+CBM50+CBM50+CBM50
  BBD28_09295 [AQW90842.1]